Ubiquinone biosynthesis in Pyrococcus furiosus DSM 3638

Genome GCF_000007305.1 (Euryarchaeota); 3 of 9 orthologous groups present.

- UbiA, 4-hydroxybenzoate polyprenyltransferase (COG0382; EC 2.5.1.39): PF_RS09915 (WP_011013105.1, 277 aa)
- UbiD, 3-polyprenyl-4-hydroxybenzoate decarboxylase catalytic subunit (COG0043; EC 4.1.1.98): PF_RS05715 (WP_011012278.1, 420 aa)
- UbiX, 3-polyprenyl-4-hydroxybenzoate decarboxylase partner subunit (COG0163; EC 2.5.1.129): PF_RS04365 (WP_011011998.1, 177 aa)
Not found in this genome: UbiC (COG3161), UbiH (COG0654), AarF (COG0661), UbiG (COG2227), COQ7 (COG2941), COQ4 (COG5031)
